L-glutamate biosynthesis via GLT pathway in Cryptococcus deneoformans JEC21

Class: Amino-acid biosynthesis. Proteins placed by automatic annotation (unreviewed entries).

Sub-pathway: L-glutamate from 2-oxoglutarate and L-glutamine (NAD(+) route)
Step 1 of 1: glutamate synthase (NADH) (EC 1.4.1.14). Genes: CNJ02910 (Q5KA63)
  2 L-glutamate + NAD(+) = L-glutamine + 2-oxoglutarate + NADH + H(+) [RHEA:13753]
